Type V secretion system in Alloalcanivorax dieselolei B5

Genome GCF_000300005.1 (Gammaproteobacteria); 3 of 4 orthologous groups present.

- FhaC, Two-partner (type Vb) secretion system  protein, HlyB/FhaC/ShlB/HecB family (COG2831): B5T_RS04565 (WP_014993293.1, 499 aa)
- TamB, Autotransporter translocation and assembly protein TamB (COG2911): B5T_RS16025 (WP_014995570.1, 1147 aa)
- Hia, Type Vc autotransporter adhesin, Ata/Hia family (COG5295): B5T_RS23395 (WP_014994499.1, 4021 aa)
Not found in this genome: EstA (COG5571)
